Organism: Oryctes borbonicus. Proteins placed by automatic annotation (unreviewed entries).

Sub-pathway: isocitrate from oxaloacetate
Step 2 of 2: aconitate hydratase (EC 4.2.1.3). Genes: AMK59_3111 (A0A0T6B6I7)
  citrate = D-threo-isocitrate [RHEA:10336]

Sub-pathway: succinate from succinyl-CoA (ligase route)
Step 1 of 1: succinate--CoA ligase (ADP-forming) (EC 6.2.1.5); succinate--CoA ligase (GDP-forming) (EC 6.2.1.4). Genes: AMK59_8116 (A0A0T6AU44), AMK59_7682 (A0A0T6AXM4)
  succinate + ATP + CoA = succinyl-CoA + ADP + phosphate [RHEA:17661]
  GTP + succinate + CoA = succinyl-CoA + GDP + phosphate [RHEA:22120]
Step 1 of 1: succinate--CoA ligase (GDP-forming) (EC 6.2.1.4). Genes: AMK59_8173 (A0A0T6AXJ2)
  GTP + succinate + CoA = succinyl-CoA + GDP + phosphate [RHEA:22120]

Sub-pathway: fumarate from succinate (eukaryal route)
Step 1 of 1: succinate dehydrogenase (EC 1.3.5.1). Genes: AMK59_926 (A0A0T6BHA0)
  a quinone + succinate = fumarate + a quinol [RHEA:40523]

Not placed at a step:
Other members. Genes: AMK59_7188 (A0A0T6AXS3), AMK59_3520 (A0A0T6B4D4), AMK59_2600 (A0A0T6BAS4), AMK59_901 (A0A0T6BGA1)

Pathway: tricarboxylic acid cycle (carbohydrate metabolism) in Oryctes borbonicus.
